A KEGG organism pathway
Organism: Butyrivibrio hungatei (Prokaryotes > Bacteria > Clostridia > Butyrivibrio)
Genes are placed on KEGG's reference pathway by orthology. The organism may not use every step.

[Reaction sequence 1]
(1) L-Serine <=> O-Acetyl-L-serine. L-Serine + Acetyl-CoA <=> O-Acetyl-L-serine + CoA (R00586, EC 2.3.1.30). Catalysed by serine O-acetyltransferase: bhn_I0783.
(2) O-Acetyl-L-serine + Hydrogen sulfide => L-Cysteine. O-Acetyl-L-serine + Hydrogen sulfide <=> L-Cysteine + Acetate (R00897, EC 2.5.1.47). Catalysed by cysteine synthase: bhn_I0862.

[Reaction sequence 2 (genes listed for only part of it)]
(1) L-Aspartate => 4-Phospho-L-aspartate. ATP + L-Aspartate <=> ADP + 4-Phospho-L-aspartate (R00480, EC 2.7.2.4). Catalysed by aspartate kinase: bhn_I2187.
(2) 4-Phospho-L-aspartate => L-Aspartate 4-semialdehyde. L-Aspartate 4-semialdehyde + Orthophosphate + NADP+ <=> 4-Phospho-L-aspartate + NADPH + H+ (R02291, EC 1.2.1.11). Catalysed by aspartate-semialdehyde dehydrogenase: bhn_I1097.
(3) L-Aspartate 4-semialdehyde <=> L-Homoserine. L-Homoserine + NAD+ <=> L-Aspartate 4-semialdehyde + NADH + H+ (R01773, EC 1.1.1.3). Catalysed by homoserine dehydrogenase: bhn_I2188. Alternatively: L-Homoserine + NADP+ <=> L-Aspartate 4-semialdehyde + NADPH + H+ (R01775, EC 1.1.1.3). Catalysed by homoserine dehydrogenase: bhn_I2188.
(4) L-Homoserine <=> O-Succinyl-L-homoserine. Succinyl-CoA + L-Homoserine <=> CoA + O-Succinyl-L-homoserine (R01777, EC 2.3.1.46). Catalysed by homoserine O-succinyltransferase/O-acetyltransferase: bhn_I1387.
(5) O-Succinyl-L-homoserine => L-Cystathionine. Reaction R03260. No gene is listed for this step.
(6) From the product of step 3: L-Homoserine => O-Phospho-L-homoserine. Reaction R01771. No gene is listed for this step.
(7) O-Phospho-L-homoserine => L-Cystathionine. Reaction R13363. No gene is listed for this step.
(8) L-Cystathionine => L-Homocysteine. L-Cystathionine + H2O <=> L-Homocysteine + Ammonia + Pyruvate (R01286, EC 4.4.1.13). Catalysed by cysteine-S-conjugate beta-lyase: bhn_III052.
(9) L-Homocysteine => L-Methionine. 5-Methyltetrahydrofolate + L-Homocysteine <=> Tetrahydrofolate + L-Methionine (R00946, EC 2.1.1.13). Catalysed by 5-methyltetrahydrofolate--homocysteine methyltransferase: bhn_I1565.

[Reaction sequence 3 (genes listed for only part of it)]
(1) L-Methionine => S-Adenosyl-L-methionine. Orthophosphate + Diphosphate + S-Adenosyl-L-methionine <=> ATP + L-Methionine + H2O (R00177, EC 2.5.1.6). Catalysed by S-adenosylmethionine synthetase: bhn_I0208.
(2) S-Adenosyl-L-methionine => S-Adenosyl-L-homocysteine. Reaction R10404. No gene is listed for this step.
(3) S-Adenosyl-L-homocysteine => S-Ribosyl-L-homocysteine. S-Adenosyl-L-homocysteine + H2O <=> S-Ribosyl-L-homocysteine + Adenine (R00194, EC 3.2.2.9). Catalysed by adenosylhomocysteine nucleosidase: bhn_I0029.
(4) S-Ribosyl-L-homocysteine => L-Homocysteine. S-Ribosyl-L-homocysteine <=> (S)-4,5-Dihydroxypentane-2,3-dione + L-Homocysteine (R01291, EC 4.4.1.21). Catalysed by S-ribosylhomocysteine lyase: bhn_I0025.
(5) L-Homocysteine => L-Cystathionine. Reaction R10305. No gene is listed for this step.
(6) L-Cystathionine <=> L-Cysteine. Reaction R01001. No gene is listed for this step.

[Further reactions]
S-Adenosylmethioninamine => 5'-Methylthioadenosine. S-Adenosylmethioninamine + Putrescine <=> 5'-Methylthioadenosine + Spermidine (R01920, EC 2.5.1.16). Catalysed by spermidine synthase: bhn_I1114.
5'-Methylthioadenosine => 5-Methylthio-D-ribose. 5'-Methylthioadenosine + H2O <=> Adenine + 5-Methylthio-D-ribose (R01401, EC 3.2.2.9). Catalysed by adenosylhomocysteine nucleosidase: bhn_I0029.
5'-Methylthioadenosine => S-Methyl-5-thio-D-ribose 1-phosphate. 5'-Methylthioadenosine + Orthophosphate <=> Adenine + S-Methyl-5-thio-D-ribose 1-phosphate (R01402, EC 2.4.2.28). Catalysed by purine-nucleoside/S-methyl-5'-thioadenosine phosphorylase / adenosine deaminase: bhn_I1276.
S-Methyl-5-thio-D-ribose 1-phosphate <=> S-Methyl-5-thio-D-ribulose 1-phosphate (R04420, EC 5.3.1.23). Catalysed by methylthioribose-1-phosphate isomerase: bhn_I2219.
Methanethiol => L-Methionine. O-Acetyl-L-homoserine + Methanethiol <=> L-Methionine + Acetate (R00651, EC 2.5.1.49). Catalysed by O-acetylhomoserine (thiol)-lyase: bhn_I0285, bhn_I0385.
5'-Methylthioadenosine => 5'-S-Methyl-5'-thioinosine. 5'-Methylthioadenosine + H2O <=> 5'-S-Methyl-5'-thioinosine + Ammonia (R09660, EC 3.5.4.31). Catalysed by 5-methylthioadenosine/S-adenosylhomocysteine deaminase: bhn_I1294.
S-Inosyl-L-homocysteine => S-Adenosyl-L-homocysteine. S-Adenosyl-L-homocysteine + H2O <=> S-Inosyl-L-homocysteine + Ammonia (R00193, EC 3.5.4.28). Catalysed by 5-methylthioadenosine/S-adenosylhomocysteine deaminase: bhn_I1294.
L-Homoserine => O-Acetyl-L-homoserine. Acetyl-CoA + L-Homoserine <=> CoA + O-Acetyl-L-homoserine (R01776, EC 2.3.1.31). Catalysed by homoserine O-succinyltransferase/O-acetyltransferase: bhn_I1387.
O-Acetyl-L-homoserine => L-Homocysteine. O-Acetyl-L-homoserine + Hydrogen sulfide <=> L-Homocysteine + Acetate (R01287, EC 2.5.1.49). Catalysed by O-acetylhomoserine (thiol)-lyase: bhn_I0285, bhn_I0385.
O-Acetyl-L-homoserine => L-Homocysteine. O-Acetyl-L-homoserine + Thiosulfate + Thioredoxin + H+ <=> L-Homocysteine + Sulfite + Thioredoxin disulfide + Acetate (R02026). Catalysed by O-acetylhomoserine (thiol)-lyase: bhn_I0285, bhn_I0385.
2-Oxobutanoate <=> (S)-2-Aminobutanoate. (S)-2-Aminobutanoate + 2-Oxoglutarate <=> 2-Oxobutanoate + L-Glutamate (R10991, EC 2.6.1.42). Catalysed by branched-chain amino acid aminotransferase: bhn_I1551.
L-Cysteine <=> Pyruvate. L-Cysteine + H2O <=> Hydrogen sulfide + Pyruvate + Ammonia (R00782, EC 4.4.1.13). Catalysed by cysteine-S-conjugate beta-lyase: bhn_III052.
3-Sulfino-L-alanine => 3-Sulfinylpyruvate. 3-Sulfino-L-alanine + 2-Oxoglutarate <=> 3-Sulfinylpyruvate + L-Glutamate (R02619, EC 2.6.1.1). Catalysed by aspartate aminotransferase: bhn_I2492.
Mercaptopyruvate => 3-Mercaptolactate. 3-Mercaptolactate + NAD+ <=> Mercaptopyruvate + NADH + H+ (R03104, EC 1.1.1.27). Catalysed by L-lactate dehydrogenase: bhn_I0363.
L-Cysteine <=> Mercaptopyruvate. L-Cysteine + 2-Oxoglutarate <=> Mercaptopyruvate + Glutamate (R00896, EC 2.6.1.1). Catalysed by aspartate aminotransferase: bhn_I2492.
L-Cysteate <=> 3-Sulfopyruvate. L-Cysteate + 2-Oxoglutarate <=> 3-Sulfopyruvate + L-Glutamate (R02433, EC 2.6.1.1). Catalysed by aspartate aminotransferase: bhn_I2492.
L-Cystine => Thiocysteine. L-Cystine + H2O <=> Pyruvate + Ammonia + Thiocysteine (R02408, EC 4.4.1.13). Catalysed by cysteine-S-conjugate beta-lyase: bhn_III052.
L-Serine => Dehydroalanine. L-Serine <=> Dehydroalanine + H2O (R00590, EC 4.3.1.17). Catalysed by L-serine dehydratase: bhn_I0570, bhn_I0571.
O-Phospho-L-serine <=> 3-Phosphonooxypyruvate. O-Phospho-L-serine + 2-Oxoglutarate <=> 3-Phosphonooxypyruvate + L-Glutamate (R04173, EC 2.6.1.52). Catalysed by phosphoserine aminotransferase: bhn_I1461.
3-Phosphonooxypyruvate <=> 3-Phospho-D-glycerate. 3-Phospho-D-glycerate + NAD+ <=> 3-Phosphonooxypyruvate + NADH + H+ (R01513, EC 1.1.1.95). Catalysed by D-3-phosphoglycerate dehydrogenase / 2-oxoglutarate reductase: bhn_I1460.
O-Phospho-L-serine => L-Cysteine. O-Phospho-L-serine + Hydrogen sulfide <=> L-Cysteine + Orthophosphate (R07274, EC 2.5.1.47). Catalysed by cysteine synthase: bhn_I0862.
L-Methionine S-oxide => L-Methionine. L-Methionine + Thioredoxin disulfide + H2O <=> L-Methionine S-oxide + Thioredoxin (R02025, EC 1.8.4.14). Catalysed by L-methionine (R)-S-oxide reductase: bhn_I2681.

Name of this pathway: Cysteine and methionine metabolism - Butyrivibrio hungatei
KEGG pathway bhu00270
Class: Metabolism > Amino acid metabolism

[Modules complete in this genome]
Cysteine biosynthesis, serine => cysteine (M00021)
